Coenzyme metabolism > iron-sulfur cluster assembly machinery > mitochondrial ISC system > assembly phase > frataxin
Petunia axillaris, MapMan bin assignment (PLAZA 5.0)

Identifier: 7.11.2.1.3
Parent bin: Coenzyme metabolism > iron-sulfur cluster assembly machinery > mitochondrial ISC system > assembly phase

Genes assigned to this bin (1):
- Peaxi162Scf00007g01734
